Organism: Oryza sativa ssp. japonica
Source: MapMan bin assignment (PLAZA 5.0)

Genes assigned to this bin (3):
- LOC4341987 (26S proteasome non-ATPase regulatory subunit 14 homolog)
- LOC4338586 (26S proteasome non-ATPase regulatory subunit 14 homolog)
- LOC4324379 (26S proteasome non-ATPase regulatory subunit 14 homolog)

MapMan bin: Protein homeostasis > ubiquitin-proteasome system > 26S proteasome > 19S regulatory particle > non-ATPase components > regulatory component RPN11
Identifier: 19.2.5.2.2.10
Parent bin: Protein homeostasis > ubiquitin-proteasome system > 26S proteasome > 19S regulatory particle > non-ATPase components
